A KEGG organism pathway
Organism: Cavenderia fasciculata (cellular slime mold) (Eukaryotes > Protists > Amoebozoa > Dictyostelia)
Projected from a reference pathway through KEGG orthologs, so not all of it need apply to this organism.

[Interactions and regulation (reference wiring, genes placed by orthology)]
  sybB/sybA activates syn1A.
  sybB/sybA activates the complex of syn16A + vti1A/vti1B/DFA_01311 [VTI1].
  ykt6/DFA_07097 [YKT6] activates the complex of vti1A/vti1B/DFA_01311 [VTI1] + syn8B/syn8A.
  DFA_07610 [BET1] activates the complex of DFA_04207 [SEC22] + DFA_09022 [GOSR2] + syn5.
  DFA_04207 [SEC22] activates the complex of sec20 + DFA_02001 [STX18].

[Genes]
  DFA_01311: hypothetical protein [K08493]
  vti1A (DFA_01500): v-SNARE family protein [K08493]
  syn8B (DFA_01591): putative syntaxin 8 [K08501]
  syn16A (DFA_01638): t-SNARE family protein [K08489]
  DFA_02001: hypothetical protein [K08492]
  DFA_02119: hypothetical protein [K08506]
  syn8A (DFA_03581): syntaxin 8 [K08501]
  DFA_04207: hypothetical protein [K08517]
  sybB (DFA_05302): synaptobrevin domain-containing protein [K08513]
  syn5 (DFA_05528): t-SNARE family protein [K08490]
  DFA_05921: hypothetical protein [K08495]
  DFA_07097: synaptobrevin domain-containing protein [K08516]
  sybA (DFA_07305): synaptobrevin domain-containing protein [K08513]
  DFA_07610: hypothetical protein [K08504]
  ykt6 (DFA_07800): longin domain-containing protein [K08516]
  sec20 (DFA_07958): sec20 family protein [K08497]
  vamp7A (DFA_08378): vesicle-associated membrane protein 7 [K08515]
  vamp7B (DFA_08844): synaptobrevin domain-containing protein [K08515]
  DFA_09022: v-SNARE family protein [K08496]
  vti1B (DFA_09802): putative v-SNARE family protein [K08493]
  syn1A (DFA_11543): t-SNARE family protein [K08486]

The pathway described above: SNARE interactions in vesicular transport - Cavenderia fasciculata (cellular slime mold)
KEGG pathway dfa04130
Class: Genetic Information Processing > Folding, sorting and degradation
